# RNA processing > RNA homeostasis > Exosome complex > associated co-factor activities > poly(A) RNA polymerase (TRF4)

Organism: Glycine max
Source: MapMan bin assignment (MapMan store resource 533)

Genes assigned to this bin (1):
- glyma.13g277700

Identifier: 16.4.2.2.5
Parent bin: RNA processing > RNA homeostasis > Exosome complex > associated co-factor activities
